(R)-pantothenate biosynthesis in Novosphingobium aromaticivorans DSM 12444

Class: Cofactor biosynthesis. Proteins placed by automatic annotation (unreviewed entries).

Sub-pathway: (R)-pantoate from 3-methyl-2-oxobutanoate
Step 2 of 2: 2-dehydropantoate 2-reductase (EC 1.1.1.169). Genes: Saro_3892 (A4XDX4), Saro_3896 (A4XDX8), Saro_1677 (Q2G7Q6)
  (R)-pantoate + NADP(+) = 2-dehydropantoate + NADPH + H(+) [RHEA:16233]
